Staphyloxanthin biosynthesis in Solibacillus isronensis B3W22

Class: Carotenoid biosynthesis. Proteins placed by automatic annotation (unreviewed entries).

Other members. Genes: B857_02909 (K1LIV4)
